Organism: Digitaria exilis
Source: MapMan bin assignment (PLAZA 5.0)

Genes assigned to this bin (2):
- Dexi3B01G0031620
- Dexi3A01G0030320

MapMan bin: Protein modification > lipidation > glycophosphatidylinositol (GPI) anchor addition > GPI pre-assembly > mannosyltransferase-II (PIG-V)
Identifier: 18.3.4.1.4
Parent bin: Protein modification > lipidation > glycophosphatidylinositol (GPI) anchor addition > GPI pre-assembly
